Fatty acid beta-oxidation in Botrimarina hoheduenensis

Class: Lipid metabolism. Proteins placed by automatic annotation (unreviewed entries).

Member: 3-hydroxyacyl-CoA dehydrogenase (EC 1.1.1.35). Genes: fadB (Pla111_17890, A0A5C5W748)
  a (3S)-3-hydroxyacyl-CoA + NAD(+) = a 3-oxoacyl-CoA + NADH + H(+) [RHEA:22432]
